DUMP biosynthesis in Helicobacter anseris

Class: Pyrimidine metabolism. Proteins placed by automatic annotation (unreviewed entries).

Sub-pathway: dUMP from dCTP (dUTP route)
Step 1 of 2: dCTP deaminase (EC 3.5.4.13). Genes: dcd (CQA57_02560, A0A3D8J9Q3)
  dCTP + H2O + H(+) = dUTP + NH4(+) [RHEA:22680]
Step 2 of 2: dUTP diphosphatase (EC 3.6.1.23). Genes: dut (CQA57_02695, A0A3D8JBF7)
  dUTP + H2O = dUMP + diphosphate + H(+) [RHEA:10248]
